A KEGG organism pathway
Organism: Sandaracinus amylolyticus (Prokaryotes > Bacteria > Myxococcota > Sandaracinus)
The steps and any description are KEGG's general ones. This genome's genes are matched to them by orthology.

## Reactions
  3-Hydroxy-3-(4-methylpent-3-en-1-yl)glutaryl-CoA => 7-Methyl-3-oxo-6-octenoyl-CoA. 3-Hydroxy-3-(4-methylpent-3-en-1-yl)glutaryl-CoA <=> 7-Methyl-3-oxo-6-octenoyl-CoA + Acetate (R08090, EC 4.1.3.4). Catalysed by hydroxymethylglutaryl-CoA lyase: DB32_004035.
  7-Methyl-3-oxo-6-octenoyl-CoA => 5-Methylhex-4-enoyl-CoA. 7-Methyl-3-oxo-6-octenoyl-CoA + CoA <=> 5-Methylhex-4-enoyl-CoA + Acetyl-CoA (R08091, EC 2.3.1.16). Catalysed by acetyl-CoA acyltransferase: DB32_001947, DB32_005864.
  (2E)-5-Methylhexa-2,4-dienoyl-CoA => 3-Hydroxy-5-methylhex-4-enoyl-CoA. (2E)-5-Methylhexa-2,4-dienoyl-CoA + H2O <=> 3-Hydroxy-5-methylhex-4-enoyl-CoA (R08093, EC 4.2.1.17). Catalysed by 3-hydroxyacyl-CoA dehydrogenase / enoyl-CoA hydratase / 3-hydroxybutyryl-CoA epimerase: DB32_001948.
  3-Hydroxy-5-methylhex-4-enoyl-CoA => 5-Methyl-3-oxo-4-hexenoyl-CoA. 3-Hydroxy-5-methylhex-4-enoyl-CoA + NAD+ <=> 5-Methyl-3-oxo-4-hexenoyl-CoA + NADH + H+ (R08094, EC 1.1.1.35). Catalysed by 3-hydroxyacyl-CoA dehydrogenase / enoyl-CoA hydratase / 3-hydroxybutyryl-CoA epimerase: DB32_001948.
  5-Methyl-3-oxo-4-hexenoyl-CoA => 3-Methylcrotonyl-CoA. 5-Methyl-3-oxo-4-hexenoyl-CoA + CoA <=> 3-Methylcrotonyl-CoA + Acetyl-CoA (R08095, EC 2.3.1.16). Catalysed by acetyl-CoA acyltransferase: DB32_001947, DB32_005864.
  cis-2-Methyl-5-isopropylhexa-2,5-dienoyl-CoA => 3-Hydroxy-2,6-dimethyl-5-methylene-heptanoyl-CoA. cis-2-Methyl-5-isopropylhexa-2,5-dienoyl-CoA + H2O <=> 3-Hydroxy-2,6-dimethyl-5-methylene-heptanoyl-CoA (R06411, EC 4.2.1.17). Catalysed by 3-hydroxyacyl-CoA dehydrogenase / enoyl-CoA hydratase / 3-hydroxybutyryl-CoA epimerase: DB32_001948.
  trans-2-Methyl-5-isopropylhexa-2,5-dienoyl-CoA => 3-Hydroxy-2,6-dimethyl-5-methylene-heptanoyl-CoA. trans-2-Methyl-5-isopropylhexa-2,5-dienoyl-CoA + H2O <=> 3-Hydroxy-2,6-dimethyl-5-methylene-heptanoyl-CoA (R06412, EC 4.2.1.17). Catalysed by 3-hydroxyacyl-CoA dehydrogenase / enoyl-CoA hydratase / 3-hydroxybutyryl-CoA epimerase: DB32_001948.
  Links (R)-(+)-Citronellal and Citronellate. (R)-(+)-Citronellal + NAD+ + H2O <=> Citronellate + NADH + H+ (R08087, EC 1.2.1.-). Catalysed by citronellol/citronellal dehydrogenase: DB32_002835.
  Citronellyl-CoA => Geranoyl-CoA. Citronellyl-CoA + Acceptor <=> Geranoyl-CoA + Reduced acceptor (R08089, EC 1.3.99.-). Catalysed by citronellyl-CoA dehydrogenase: DB32_008467.
  Links (S)-(-)-Citronellal and Citronellate. (S)-(-)-Citronellal + NAD+ + H2O <=> Citronellate + NADH + H+ (R08096, EC 1.2.1.-). Catalysed by citronellol/citronellal dehydrogenase: DB32_002835.
  Links beta-Citronellol and (R)-(+)-Citronellal. beta-Citronellol + NAD+ <=> (R)-(+)-Citronellal + NADH + H+ (R10125, EC 1.1.1.-). Catalysed by citronellol/citronellal dehydrogenase: DB32_002835.
  Links (-)-Citronellol and (S)-(-)-Citronellal. (-)-Citronellol + NAD+ <=> (S)-(-)-Citronellal + NADH + H+ (R10126, EC 1.1.1.-). Catalysed by citronellol/citronellal dehydrogenase: DB32_002835.

The pathway described above: Pinene, camphor and geraniol degradation - Sandaracinus amylolyticus
KEGG pathway samy00907
Class: Metabolism > Metabolism of terpenoids and polyketides
